Organism: Digitaria exilis. Proteins placed by automatic annotation (unreviewed entries).

Member: phosphoribulokinase (EC 2.7.1.19). Genes: HU200_063312 (A0A835A496), HU200_050741 (A0A835E793), HU200_017734 (A0A835F6N3), HU200_012484 (A0A835FFF6)
  D-ribulose 5-phosphate + ATP = D-ribulose 1,5-bisphosphate + ADP + H(+) [RHEA:19365]

Pathway: Calvin cycle (carbohydrate biosynthesis) in Digitaria exilis.
